Exopolysaccharide biosynthesis - Stutzerimonas balearica
KEGG pathway pbm00543
Organism: Stutzerimonas balearica (Prokaryotes > Bacteria > other Gammaproteobacteria > Stutzerimonas)
The steps and any description are KEGG's general ones. This genome's genes are matched to them by orthology.
Class: Metabolism > Glycan biosynthesis and metabolism

[Genes]
* CL52_07495: hypothetical protein [K16710]
* CL52_10025: alginate O-acetyltransferase [K19294]
* CL52_07515: capsular biosynthesis protein [K20997]
* CL52_06000: serine acetyltransferase [K00640; EC 2.3.1.30]
* CL52_18435: transferase [K00640; EC 2.3.1.30]
